# Fatty acid biosynthesis - Corynebacterium uberis
KEGG pathway cuw00061
Organism: Corynebacterium uberis (Prokaryotes > Bacteria > Actinomycetota > Corynebacterium)
The steps and any description are KEGG's general ones. This genome's genes are matched to them by orthology.
Only part of this genome's gene assignments is listed here.
Class: Metabolism > Lipid metabolism

Reactions:
* Acetyl-CoA <=> Malonyl-CoA. ATP + Acetyl-CoA + HCO3- <=> ADP + Orthophosphate + Malonyl-CoA (R00742, EC 6.4.1.2). Catalysed by acetyl-CoA/propionyl-CoA/long-chain acyl-CoA carboxylase, biotin carboxylase, biotin carboxyl carrier protein: LH390_02650, LH390_03555.
* Hexadecanoic acid => Palmitoyl-CoA. ATP + Hexadecanoic acid + CoA <=> AMP + Palmitoyl-CoA + Diphosphate (R01280, EC 6.2.1.3). Catalysed by long-chain-fatty-acid---CoA ligase: LH390_01235, LH390_08185.
* Long-chain fatty acid => Long-chain acyl-CoA. ATP + Long-chain fatty acid + CoA <=> AMP + Diphosphate + Long-chain acyl-CoA (R00390, EC 6.2.1.3). Catalysed by long-chain-fatty-acid---CoA ligase: LH390_01235, LH390_08185.

Modules complete in this genome:
* beta-Oxidation, acyl-CoA synthesis (M00086)
